Nucleotide metabolism > purines > catabolism > ureidoglycine aminohydrolase
Fragaria vesca, MapMan bin assignment (PLAZA 5.0)

Identifier: 6.1.5.9
Parent bin: Nucleotide metabolism > purines > catabolism

Genes assigned to this bin (1):
- FvH4_5g20400
